Cellular respiration > oxidative phosphorylation > cytochrome c > CCM cytochrome c maturation system (system I) > apocytochrome-heme assembly complex > component CcmH
Medicago truncatula, MapMan bin assignment (PLAZA 5.0)

Identifier: 2.4.4.2.3.3
Parent bin: Cellular respiration > oxidative phosphorylation > cytochrome c > CCM cytochrome c maturation system (system I) > apocytochrome-heme assembly complex

Genes assigned to this bin (1):
- Medtr5g011180
